Spermidine biosynthesis in Pseudoalteromonas porphyrae

Class: Amine and polyamine biosynthesis. Proteins placed by automatic annotation (unreviewed entries).

Sub-pathway: spermidine from putrescine
Step 1 of 1: spermidine synthase (EC 2.5.1.16). Genes: speE (ADS77_20040, A0A0N0LUV5), speE (ADS77_17630, A0A0N1EM88), speE (ADS77_01485, A0A0N1MX87)
  S-adenosyl 3-(methylsulfanyl)propylamine + putrescine = S-methyl-5'-thioadenosine + spermidine + H(+) [RHEA:12721]
